# Cyanoamino acid metabolism - Halobacillus litoralis
KEGG pathway hli00460
Organism: Halobacillus litoralis (Prokaryotes > Bacteria > Bacilli > Halobacillus)
Genes are placed on KEGG's reference pathway by orthology. The organism may not use every step.
Class: Metabolism > Metabolism of other amino acids

Reactions:
- L-Asparagine => L-Aspartate. L-Asparagine + H2O <=> L-Aspartate + Ammonia (R00485, EC 3.5.1.1). Catalysed by L-asparaginase: HLI_00360.
- 3-Cyano-L-alanine => gamma-Glutamyl-beta-cyanoalanine. 3-Cyano-L-alanine + L-Glutamate <=> gamma-Glutamyl-beta-cyanoalanine + H2O (R03970, EC 2.3.2.2). Catalysed by gamma-glutamyltranspeptidase / glutathione hydrolase: HLI_07945, HLI_16155.
- 3-Aminopropiononitrile => gamma-Glutamyl-beta-aminopropiononitrile. 3-Aminopropiononitrile + L-Glutamate <=> gamma-Glutamyl-beta-aminopropiononitrile + H2O (R03971, EC 2.3.2.2). Catalysed by gamma-glutamyltranspeptidase / glutathione hydrolase: HLI_07945, HLI_16155.
- Dhurrin => (S)-4-Hydroxymandelonitrile. Dhurrin + H2O <=> (S)-4-Hydroxymandelonitrile + beta-D-Glucose (R10035, EC 3.2.1.21). Catalysed by beta-glucosidase: HLI_16035.
- Glycine <=> L-Serine. 5,10-Methylenetetrahydrofolate + Glycine + H2O <=> Tetrahydrofolate + L-Serine (R00945, EC 2.1.2.1). Catalysed by glycine hydroxymethyltransferase: HLI_14425.
- Prunasin => Mandelonitrile. Prunasin + H2O <=> Mandelonitrile + D-Glucose (R02558, EC 3.2.1.21). Catalysed by beta-glucosidase: HLI_16035.
- Amygdalin => Prunasin. Prunasin + D-Glucose <=> Amygdalin + H2O (R02985, EC 3.2.1.21). Catalysed by beta-glucosidase: HLI_16035.
- Lotaustralin => (2R)-2-Hydroxy-2-methylbutanenitrile. Lotaustralin + H2O <=> (2R)-2-Hydroxy-2-methylbutanenitrile + beta-D-Glucose (R10039, EC 3.2.1.21). Catalysed by beta-glucosidase: HLI_16035.
- Linamarin => Acetone cyanohydrin. Linamarin + H2O <=> Acetone cyanohydrin + beta-D-Glucose (R10040, EC 3.2.1.21). Catalysed by beta-glucosidase: HLI_16035.
